Pathway: Porphyrin metabolism - Suncus etruscus (white-toothed pygmy shrew)
KEGG pathway setr00860
Organism: Suncus etruscus (white-toothed pygmy shrew) (Eukaryotes > Animals > Mammals > Eulipotyphla)
Genes are placed on KEGG's reference pathway by orthology. The organism may not use every step.
Class: Metabolism > Metabolism of cofactors and vitamins

Porphyrins are a group of chemical compounds with the backbone ring structure consisting of four linked pyrrole units. Metal complexes of porphyrins, as well as those of corrinoids with the one-carbon shorter ring structure, play important biological roles. They include iron-containing heme, magnesium-containing chlorophyll, nickel-containing coenzyme F430 and cobalt-containing cobamide (such as vitamin B12 coenzyme) as shown in this map.

[Heme biosynthesis, animals and fungi, glycine => heme (module M00868, complete in this genome)]
1) Glycine => 5-Aminolevulinate. Succinyl-CoA + Glycine <=> 5-Aminolevulinate + CoA + CO2 (R00830, EC 2.3.1.37). Catalysed by 5-aminolevulinate synthase: ALAS2 (125999200), ALAS1 (126013570).
2) 5-Aminolevulinate => Porphobilinogen. 2 5-Aminolevulinate <=> Porphobilinogen + 2 H2O (R00036, EC 4.2.1.24). Catalysed by porphobilinogen synthase: ALAD (126024428).
3) Porphobilinogen => Hydroxymethylbilane. 4 Porphobilinogen + H2O <=> Hydroxymethylbilane + 4 Ammonia (R00084, EC 2.5.1.61). Catalysed by hydroxymethylbilane synthase: HMBS (126016173).
4) Hydroxymethylbilane => Uroporphyrinogen III. Hydroxymethylbilane <=> Uroporphyrinogen III + H2O (R03165, EC 4.2.1.75). Catalysed by uroporphyrinogen-III synthase: UROS (125994954).
5) Uroporphyrinogen III => Coproporphyrinogen III. Uroporphyrinogen III <=> Coproporphyrinogen III + 4 CO2 (R03197, EC 4.1.1.37). Catalysed by uroporphyrinogen decarboxylase: 126011181, 126011428.
6) Coproporphyrinogen III => Protoporphyrinogen IX. Coproporphyrinogen III + Oxygen <=> Protoporphyrinogen IX + 2 CO2 + 2 H2O (R03220, EC 1.3.3.3). Catalysed by coproporphyrinogen III oxidase: CPOX (126025854).
7) Protoporphyrinogen IX => Protoporphyrin. Protoporphyrinogen IX + 3 Oxygen <=> Protoporphyrin + 3 Hydrogen peroxide (R03222, EC 1.3.3.4). Catalysed by protoporphyrinogen/coproporphyrinogen III oxidase: PPOX (126013852).
8) Protoporphyrin => Heme. Protoporphyrin + Fe2+ <=> Heme + 2 H+ (R00310, EC 4.98.1.1). Catalysed by protoporphyrin/coproporphyrin ferrochelatase: FECH (126020605).

[Heme biosynthesis, bacteria, glutamyl-tRNA => coproporphyrin III => heme (module M00926, partly present)]
1) L-Glutamyl-tRNA(Glu) => (S)-4-Amino-5-oxopentanoate. Reaction R04109. No gene is listed for this step.
2) (S)-4-Amino-5-oxopentanoate => 5-Aminolevulinate. Reaction R02272. No gene is listed for this step.
3) 5-Aminolevulinate => Porphobilinogen. Reaction R00036 (ALAD), as in step 2 of module M00868.
4) Porphobilinogen => Hydroxymethylbilane. Reaction R00084 (HMBS), as in step 3 of module M00868.
5) Hydroxymethylbilane => Uroporphyrinogen III. Reaction R03165 (UROS), as in step 4 of module M00868.
6) Uroporphyrinogen III => Coproporphyrinogen III. Reaction R03197 (126011181, 126011428), as in step 5 of module M00868.
7) Coproporphyrinogen III => Coproporphyrin III. Coproporphyrinogen III + 3 Oxygen <=> Coproporphyrin III + 3 Hydrogen peroxide (R04178, EC 1.3.3.15). Catalysed by protoporphyrinogen/coproporphyrinogen III oxidase: PPOX.
8) Coproporphyrin III => Fe-coproporphyrin III. Fe-coproporphyrin III + 2 H+ <=> Coproporphyrin III + Fe2+ (R11329, EC 4.99.1.9). Catalysed by protoporphyrin/coproporphyrin ferrochelatase: FECH.
9) Fe-coproporphyrin III => Heme. Reaction R11522. No gene is listed for this step.

[Further reactions]
* L-Glutamate => L-Glutamyl-tRNA(Glu). tRNA(Glu) + L-Glutamate + ATP <=> L-Glutamyl-tRNA(Glu) + Diphosphate + AMP (R05578, EC 6.1.1.17). Catalysed by glutamyl-tRNA synthetase: EARS2 (126030885); bifunctional glutamyl/prolyl-tRNA synthetase: EPRS1 (126003361).
* Cob(II)yrinate a,c diamide => Adenosyl cobyrinate a,c diamide. 2 ATP + 2 Cob(II)yrinate a,c diamide + [Reduced NADPH---hemoprotein reductase] <=> 2 Triphosphate + 2 Adenosyl cobyrinate a,c diamide + [Oxidized NADPH---hemoprotein reductase] (R12184, EC 2.5.1.17). Catalysed by cob(I)alamin adenosyltransferase: MMAB (126000738).
* Cob(I)yrinate a,c diamide => Adenosyl cobyrinate a,c diamide. Cob(I)yrinate a,c diamide + ATP <=> Adenosyl cobyrinate a,c diamide + Triphosphate (R05220, EC 2.5.1.17). Catalysed by cob(I)alamin adenosyltransferase: MMAB.
* Uroporphyrinogen I => Coproporphyrinogen I. Uroporphyrinogen I <=> Coproporphyrinogen I + 4 CO2 (R04972, EC 4.1.1.37). Catalysed by uroporphyrinogen decarboxylase: 126011181, 126011428.
* Heme <=> Biliverdin + Fe2+. Heme + 3 [Reduced NADPH---hemoprotein reductase] + 3 Oxygen <=> Biliverdin + CO + Fe2+ + 3 [Oxidized NADPH---hemoprotein reductase] + 3 H2O (R00311, EC 1.14.14.18). Catalysed by heme oxygenase 1: HMOX1 (126006302); heme oxygenase 2: HMOX2 (126001265).
* Fe2+ => Fe3+. Oxygen + 4 Fe2+ + 4 H+ <=> 4 Fe3+ + 2 H2O (R00078, EC 1.16.3.1). Catalysed by ferritin heavy chain: 125998929, 126015904, FTH1 (126017909), 126022664, 126026108; ceruloplasmin: 126025739, 126025741; ferritin light chain: 125998838, 125999013, 126019534, 126027217, 126028615; hephaestin: HEPH (125999161), HEPHL1 (126016028); ferritin, mitochondrial: FTMT (126006072); frataxin: FXN (126004556).
* Biliverdin => Bilirubin. Bilirubin + NAD+ <=> Biliverdin + NADH + H+ (R02391, EC 1.3.1.24). Catalysed by biliverdin reductase / flavin reductase: BLVRB (126028163).
* Bilirubin => Bilirubin beta-diglucuronide. 2 UDP-glucuronate + Bilirubin <=> 2 UDP + Bilirubin beta-diglucuronide (R02389, EC 2.4.1.17). Catalysed by glucuronosyltransferase: 126002074, 126032163, 126032359, 126032360, 126032361.
* Bilirubin beta-diglucuronide => D-Urobilinogen. Bilirubin beta-diglucuronide + 2 H2O + 3 Reduced acceptor <=> D-Urobilinogen + 2 D-Glucuronate + 3 Acceptor (R04979, EC 3.2.1.31). Catalysed by beta-glucuronidase: GUSB (126031220).
* Biliverdin => Bilirubin. Bilirubin + NADP+ <=> Biliverdin + NADPH + H+ (R02393, EC 1.3.1.24). Catalysed by biliverdin reductase / flavin reductase: BLVRB.
* Heme => Cytochrome c. Cytochrome c <=> Apocytochrome c + Heme (R02480, EC 4.4.1.17). Catalysed by cytochrome c heme-lyase: 125999114.
* Heme => Heme O. Heme + H2O + trans,trans-Farnesyl diphosphate <=> Heme O + Diphosphate (R07411, EC 2.5.1.141). Catalysed by heme o synthase: 126013819, 126018163.
* Heme O => Heme A. Heme O + H2O + 2 Acceptor <=> Heme A + 2 Reduced acceptor (R07412, EC 1.17.99.9). Catalysed by heme a synthase: COX15 (125994776).
* Cob(I)alamin => Cobamide coenzyme. ATP + Cob(I)alamin <=> Triphosphate + Cobamide coenzyme (R01492, EC 2.5.1.17). Catalysed by cob(I)alamin adenosyltransferase: MMAB.
* Cobinamide => Adenosyl cobinamide. ATP + Cobinamide <=> Triphosphate + Adenosyl cobinamide (R07268, EC 2.5.1.17). Catalysed by cob(I)alamin adenosyltransferase: MMAB.

[Compounds on the reference map, across all species]
L-Glutamate; Heme; Glycine; L-Threonine; Cobamide coenzyme; 5-Aminolevulinate; Bilirubin; Biliverdin; Cytochrome c; Cob(II)alamin; Siroheme; Cob(I)alamin; Porphobilinogen; Aquacob(III)alamin; Hydroxymethylbilane; Uroporphyrinogen III; Protoporphyrinogen IX; Hemoglobin; Chlorophyllide; Protoporphyrin; Precorrin 2; Uroporphyrin III; 4,5-Dioxopentanoate; Cyanocobalamin; Protochlorophyllide; L-Glutamyl-tRNA(Glu); Transferrin[Fe(II)]2; Dimethylbenzimidazole; Transferrin[Fe(III)]2; (R)-1-Aminopropan-2-ol; Coproporphyrinogen III; Aminoimidazole ribotide; Magnesium protoporphyrin; (S)-4-Amino-5-oxopentanoate; D-1-Aminopropan-2-ol O-phosphate; Magnesium protoporphyrin monomethyl ester; N1-(5-Phospho-alpha-D-ribosyl)-5,6-dimethylbenzimidazole; Chlorophyll a; Chlorophyll b; Uroporphyrinogen I; Uroporphyrin I; Coproporphyrinogen I; Coproporphyrin I; Coproporphyrin III; Precorrin 3A; Cobyrinate; Cobinamide; alpha-Ribazole; Coenzyme F430; Sirohydrochlorin; Apoferritin; Apotransferrin; Oxyhemoglobin; Myoglobin; Cytochrome a; Catalase; Peroxidase; (3Z)-Phycocyanobilin; Bilirubin beta-diglucuronide; L-Urobilinogen; I-Urobilinogen; D-Urobilinogen; L-Urobilin; Urobilin; D-Urobilin; Pheophytin a; Bacteriopheophytin; (3Z)-Phycoerythrobilin; (3Z)-Phytochromobilin; Precorrin 6Y; Precorrin 6X; Hydrogenobyrinate; Precorrin 3B; Precorrin 4; Precorrin 8X; Precorrin 5; Hydrogenobyrinate a,c diamide; Cob(II)yrinate a,c diamide; Cob(I)yrinate a,c diamide; Adenosyl cobyrinate a,c diamide; Adenosyl cobyrinate hexaamide; Adenosyl cobinamide; Adenosyl cobinamide phosphate; Adenosine-GDP-cobinamide; Bacteriochlorophyll a; Bacteriochlorophyll b; Cobalt-sirohydrochlorin; Cobalt-precorrin 4; Cobalt-precorrin 6; Cobalt-dihydro-precorrin 6; Cobalt-precorrin 8; 15,16-Dihydrobiliverdin; 13(1)-Hydroxy-magnesium-protoporphyrin IX 13-monomethyl ester; 13(1)-Oxo-magnesium-protoporphyrin IX 13-monomethyl ester; Divinylprotochlorophyllide; Divinyl chlorophyllide a; Divinylchlorophyll a; Zn-Bacteriochlorophyll a; L-Threonine O-3-phosphate; Fe2+; Fe3+; Heme A; Heme O; Cobalt-precorrin 5A; Cobalt-precorrin 5B; Cobalt-precorrin 7; 7(1)-Hydroxychlorophyllide a; Chlorophyllide b; Cobalt-factor III; Pheophorbide a; Red chlorophyll catabolite; Pyropheophorbide a; Primary fluorescent chlorophyll catabolite; 7(1)-Hydroxychlorophyll a; 3-Vinylbacteriochlorophyllide a; 3-Hydroxyethylbacteriochlorophyllide a; 3-Hydroxyethylchlorophyllide a; Bacteriochlorophyllide a; Bacteriochlorophyllide b; 8-Ethyl-12-methyl-3-vinylbacteriochlorophyllide d; Bacteriochlorophyllide d; Bacteriochlorophyllide c; Bacteriochlorophyll d; Bacteriochlorophyll c; Ferritin; 5-Oxo-delta-bilirubin; Geranylgeranyl bacteriochlorophyllide a; Fe-coproporphyrin III; 8,12-Diethyl-3-vinylbacteriochlorophyllide d; 12-Ethyl-8-propyl-3-vinylbacteriochlorophyllide d; 12-Ethyl-8-isobutyl-3-vinylbacteriochlorophyllide d; 8-Ethyl-12-methylbacteriochlorophyllide d; 8,12-Diethylbacteriochlorophyllide d; 12-Ethyl-8-propylbacteriochlorophyllide d; 12-Ethyl-8-isobutylbacteriochlorophyllide d; Geranylgeranyl bacteriochlorophyllide b; Nickel-sirohydrochlorin; Nickel-sirohydrochlorin a,c-diamide; 15,17(3)-Seco-F430-17(3)-acid; Bacteriochlorophyllide e; Biliverdin-IX-delta; Biliverdin-IX-beta; 5-Hydroxybenzimidazole; 12,18-Didecarboxysiroheme; Dihydro-heme d1; Heme d1; 5-Methoxybenzimidazole; 5-Methoxy-6-methylbenzimidazole

[Modules complete in this genome]
* Heme biosynthesis, animals and fungi, glycine => heme (M00868)

[Related pathways]
* Purine metabolism; Alanine, aspartate and glutamate metabolism; Glycine, serine and threonine metabolism; Riboflavin metabolism
